Galactose metabolism in Lachnospira pectinoschiza ERR1022352
Subsystem of AGORA2 Lachnospira pectinoschiza ERR1022352, a genome-scale metabolic model of Lachnospira pectinoschiza ERR1022352, version 2.01. It holds 5 reactions and 14 genes.
Reactions are grouped by the subsystem they have in other AGORA2 strains.

- H2O + Lactose => D-Galactose + D-glucose in the cytoplasm. b-galactosidase (EC 3.2.1.23), encoded by ERR1022352.contigs.RAST.CDS.266 or ERR1022352.contigs.RAST.CDS.572 or ERR1022352.contigs.RAST.CDS.267.
- ATP + D-Galactose => ADP + D-galactopyranose 1-phosphate + H+ in the cytoplasm. Galactokinase (EC 2.7.1.6), encoded by ERR1022352.contigs.RAST.CDS.1307 or ERR1022352.contigs.RAST.CDS.2515 or ERR1022352.contigs.RAST.CDS.270.
- D-galactopyranose 1-phosphate + H+ + UTP <=> Diphosphate + UDP-D-galactose(2-) in the cytoplasm. Galactose-1-Phosphate Uridylyltransferase (EC 2.7.7.10, 2.7.7.64), encoded by ERR1022352.contigs.RAST.CDS.1308 or ERR1022352.contigs.RAST.CDS.273.
- UDPglucose <=> UDP-D-galactose(2-) in the cytoplasm. UDPglucose 4-Epimerase (EC 5.1.3.2), encoded by ERR1022352.contigs.RAST.CDS.1504 or ERR1022352.contigs.RAST.CDS.2498 or ERR1022352.contigs.RAST.CDS.272 or ERR1022352.contigs.RAST.CDS.271 or ERR1022352.contigs.RAST.CDS.755 or ERR1022352.contigs.RAST.CDS.2503.
- D-galactopyranose 1-phosphate + UDPglucose <=> D-Glucose 1-phosphate + UDP-D-galactose(2-) in the cytoplasm. UDPglucose-Hexose-1-Phosphate Uridylyltransferase (EC 2.7.7.12), no gene assigned.

Genes: ERR1022352.contigs.RAST.CDS.1307, ERR1022352.contigs.RAST.CDS.2515, ERR1022352.contigs.RAST.CDS.270, ERR1022352.contigs.RAST.CDS.1308, ERR1022352.contigs.RAST.CDS.273, ERR1022352.contigs.RAST.CDS.266, ERR1022352.contigs.RAST.CDS.572, ERR1022352.contigs.RAST.CDS.267, ERR1022352.contigs.RAST.CDS.1504, ERR1022352.contigs.RAST.CDS.2498, ERR1022352.contigs.RAST.CDS.272, ERR1022352.contigs.RAST.CDS.271, ERR1022352.contigs.RAST.CDS.755, ERR1022352.contigs.RAST.CDS.2503